CDP-diacylglycerol biosynthesis in Pseudomonas palleroniana

Class: Phospholipid metabolism. Proteins placed by automatic annotation (unreviewed entries).

Sub-pathway: CDP-diacylglycerol from sn-glycerol 3-phosphate
Step 1 of 3: glycerol-3-phosphate 1-O-acyltransferase (EC 2.3.1.15). Genes: plsB (C9383_00675, A0A1H5HJU7)
  sn-glycerol 3-phosphate + an acyl-CoA = a 1-acyl-sn-glycero-3-phosphate + CoA [RHEA:15325]
Step 2 of 3: 1-acylglycerol-3-phosphate O-acyltransferase (EC 2.3.1.51). Genes: C9383_07375 (A0A1H5MQJ4)
  a 1-acyl-sn-glycero-3-phosphate + an acyl-CoA = a 1,2-diacyl-sn-glycero-3-phosphate + CoA [RHEA:19709]
Step 3 of 3: phosphatidate cytidylyltransferase (EC 2.7.7.41). Genes: C9383_00775 (A0A1H5HFC6)
  a 1,2-diacyl-sn-glycero-3-phosphate + CTP + H(+) = a CDP-1,2-diacyl-sn-glycerol + diphosphate [RHEA:16229]
